Phytohormone action > signalling peptides > NCRP (non-cysteine-rich-peptide) category > DVL/ROT-peptide activity
Capsicum annuum, MapMan bin assignment (PLAZA 5.0)

Identifier: 11.10.1.6
Parent bin: Phytohormone action > signalling peptides > NCRP (non-cysteine-rich-peptide) category
Child terms with annotated genes: Phytohormone action > signalling peptides > NCRP (non-cysteine-rich-peptide) category > DVL/ROT-peptide activity > DVL/RTFL-precursor polypeptide (11)

Phytohormone action > signalling peptides > NCRP (non-cysteine-rich-peptide) category > DVL/ROT-peptide activity > DVL/RTFL-precursor polypeptide (11):
CAN.G1710.8, CAN.G394.70, CAN.G667.4, CAN.G184.91, CAN.G93.32, CAN.G609.5, CAN.G900.45, CAN.G141.1, CAN.G497.3, CAN.G1366.20, CAN.G790.46
